Tetrahydrofolate biosynthesis in Desulfofundulus thermobenzoicus

Class: Cofactor biosynthesis. Proteins placed by automatic annotation (unreviewed entries).

Sub-pathway: 2-amino-4-hydroxy-6-hydroxymethyl-7,8-dihydropteridine diphosphate from 7,8-dihydroneopterin triphosphate
Step 3 of 4: dihydroneopterin aldolase (EC 4.1.2.25). Genes: folB (GFC01_13690, A0A6N7IVW5)
  7,8-dihydroneopterin = 6-hydroxymethyl-7,8-dihydropterin + glycolaldehyde [RHEA:10540]
Step 4 of 4: 2-amino-4-hydroxy-6-hydroxymethyldihydropteridine diphosphokinase (EC 2.7.6.3). Genes: folK (GFC01_13685, A0A6N7IV17)
  6-hydroxymethyl-7,8-dihydropterin + ATP = (7,8-dihydropterin-6-yl)methyl diphosphate + AMP + H(+) [RHEA:11412]

Sub-pathway: 7,8-dihydrofolate from 2-amino-4-hydroxy-6-hydroxymethyl-7,8-dihydropteridine diphosphate and 4-aminobenzoate
Step 1 of 2: dihydropteroate synthase (EC 2.5.1.15). Genes: folP (GFC01_13695, A0A6N7IUV6)
  (7,8-dihydropterin-6-yl)methyl diphosphate + 4-aminobenzoate = 7,8-dihydropteroate + diphosphate [RHEA:19949]
